EMBL GEMs Staphylococcus condimenti DSM 11674: Glyoxylate Metabolism
Organism: Staphylococcus condimenti DSM 11674
3 reactions and 3 genes.
The model file names no subsystems; reactions are grouped by the subsystem or pathway that their identifiers have in BiGG, VMH, KEGG or MetaCyc, so a group may be only a fragment of its pathway.

- ATP + (R)-Glycerate → 3-Phospho-D-glycerate + ADP + H+ in the cytosol. Glycerate kinase (EC 2.7.1.31), encoded by EL167_RS10655 [WP_047132699_1] or EL167_RS00980 [WP_047133065_1].
- Glyoxylate + H+ + NADH → Glycolate + NAD+ in the cytosol. Glycolate dehydrogenase (NAD) (EC 1.1.1.79), encoded by EL167_RS10220 [WP_047132893_1].
- Glyoxylate + H+ + NADPH → Glycolate + NADP+ in the cytosol. Glycolate dehydrogenase (NADP) (EC 1.1.1.79), encoded by EL167_RS10220 [WP_047132893_1].

Genes: EL167_RS10655, EL167_RS00980, EL167_RS10220